Phospholipid metabolism in Helicobacter mustelae 12198

Class: Lipid metabolism. Proteins placed by automatic annotation (unreviewed entries).

Member: acyl phosphate:glycerol-3-phosphate acyltransferase (EC 2.3.1.275). Genes: plsY (HMU00700, D3UFR3)
  an acyl phosphate + sn-glycerol 3-phosphate = a 1-acyl-sn-glycero-3-phosphate + phosphate [RHEA:34075]
Member: phosphate acyltransferase (EC 2.3.1.274). Genes: plsX (HMU07420, D3UHM7)
  a fatty acyl-[ACP] + phosphate = an acyl phosphate + holo-[ACP] [RHEA:42292]
